Collecting duct acid secretion - Aotus nancymaae (Ma's night monkey)
KEGG pathway anan04966
Organism: Aotus nancymaae (Ma's night monkey) (Eukaryotes > Animals > Mammals > Primates)
Projected from a reference pathway through KEGG orthologs, so not all of it need apply to this organism.
Class: Organismal Systems > Excretory system

Genes
* ATP4A (105707158): H+/K+-exchanging ATPase subunit alpha [K01542; EC 7.2.2.19]
* ATP4B (105729756): H+/K+-exchanging ATPase subunit beta [K01543; EC 7.2.2.19]
* ATP6V1A (105724990): V-type H+-transporting ATPase subunit A [K02145; EC 7.1.2.2]
* ATP6V0D1 (105727986): V-type H+-transporting ATPase subunit d [K02146]
* ATP6V0D2 (105730018): V-type H+-transporting ATPase subunit d [K02146]
* ATP6V1B2 (105705392): V-type H+-transporting ATPase subunit B [K02147]
* ATP6V1B1 (105733312): V-type H+-transporting ATPase subunit B [K02147]
* 135277197: V-type H+-transporting ATPase subunit B [K02147]
* ATP6V1C2 (105707754): V-type H+-transporting ATPase subunit C [K02148]
* ATP6V1C1 (105709345): V-type H+-transporting ATPase subunit C [K02148]
* 105733430: V-type H+-transporting ATPase subunit C [K02148]
* 135268391: V-type H+-transporting ATPase subunit C [K02148]
* ATP6V1D (105707194): V-type H+-transporting ATPase subunit D [K02149]
* ATP6V1E1 (105718504): V-type H+-transporting ATPase subunit E [K02150]
* ATP6V1E2 (105731822): V-type H+-transporting ATPase subunit E [K02150]
* ATP6V1F (105732067): V-type H+-transporting ATPase subunit F [K02151]
* ATP6V1G2 (105706398): V-type H+-transporting ATPase subunit G [K02152]
* 105714941: V-type H+-transporting ATPase subunit G [K02152]
* ATP6V1G3 (105722021): V-type H+-transporting ATPase subunit G [K02152]
* ATP6V1G1 (105723712): V-type H+-transporting ATPase subunit G [K02152]
* 105727359: V-type H+-transporting ATPase subunit G [K02152]
* 105723200: V-type proton ATPase subunit e 1-like [K02153]
* ATP6V0E1 (105723251): V-type proton ATPase subunit e 1 [K02153]
* 110568809: V-type proton ATPase subunit e 1-like [K02153]
* ATP6V0A1 (105711174): V-type H+-transporting ATPase subunit a [K02154]
* ATP6V0A2 (105713449): V-type H+-transporting ATPase subunit a [K02154]
* ATP6V0A4 (105713638): V-type H+-transporting ATPase subunit a [K02154]
* TCIRG1 (105717632): V-type H+-transporting ATPase subunit a [K02154]
* ATP6V0C (105709829): V-type H+-transporting ATPase 16kDa proteolipid subunit [K02155]
* 105714732: V-type H+-transporting ATPase 16kDa proteolipid subunit [K02155]
* 105717178: V-type H+-transporting ATPase 16kDa proteolipid subunit [K02155]
* 105708373: chloride channel Kb [K05018]
* SLC4A1 (105711296): (RefSeq) band 3 anion transport protein [K06573]
* SLC12A7 (105732951): (RefSeq) solute carrier family 12 member 7 isoform X1 [K13627]
* CA2 (105729997): carbonic anhydrase 2 [K18245; EC 4.2.1.1]
